Organism: Marchantia polymorpha
Source: MapMan bin assignment (PLAZA 5.0)

Genes assigned to this bin (1):
- Mapoly0067s0095

MapMan bin: Phytohormone action > signalling peptides > NCRP (non-cysteine-rich-peptide) category > GLV/RGF/CLEL-peptide activity > RGF-peptide receptor (RGFR)
Identifier: 11.10.1.8.2
Parent bin: Phytohormone action > signalling peptides > NCRP (non-cysteine-rich-peptide) category > GLV/RGF/CLEL-peptide activity
